7,8-dihydroneopterin triphosphate biosynthesis in Kingella negevensis

Class: Cofactor biosynthesis. Proteins placed by automatic annotation (unreviewed entries).

Sub-pathway: 7,8-dihydroneopterin triphosphate from GTP
Step 1 of 1: GTP cyclohydrolase I (EC 3.5.4.16). Genes: folE2 (KEBURONENSIS_00983, A0A238T9E9)
  GTP + H2O = 7,8-dihydroneopterin 3'-triphosphate + formate + H(+) [RHEA:17473]
